MapMan bin: Protein biosynthesis > organelle machinery > translation initiation > methionyl-tRNA formyltransferase
Species: Setaria viridis
Database: MapMan bin assignment (PLAZA 5.0)
Identifier: 17.7.3.1
Parent bin: Protein biosynthesis > organelle machinery > translation initiation

Genes assigned to this bin (1):
- LOC117857890 (uncharacterized LOC117857890)
